One subsystem of EMBL GEMs Azospirillum thiophilum BV S, a genome-scale metabolic model of Azospirillum thiophilum BV S: 3 reactions and 6 genes.
The model file names no subsystems; reactions are grouped by the subsystem or pathway that their identifiers have in BiGG, VMH, KEGG or MetaCyc, so a group may be only a fragment of its pathway.

1. Phosphoribosylformylglycinamidine synthase, EC 6.3.5.3
   ATP + N2-Formyl-N1-(5-phospho-D-ribosyl)glycinamide + L-Glutamine + H2O -> ADP + 2-(Formamido)-N1-(5-phospho-D-ribosyl)acetamidine + L-Glutamate + 2 H+ + Phosphate  (cytosol)
   Genes: WP_045580847.1 and WP_045580848.1 and WP_045581851.1

2. Phosphoribosylaminoimidazole synthetase, EC 6.3.3.1
   ATP + 2-(Formamido)-N1-(5-phospho-D-ribosyl)acetamidine -> ADP + 5-amino-1-(5-phospho-D-ribosyl)imidazole + H+ + Phosphate  (cytosol)
   Genes: WP_045582171.1

3. Uricase, EC 1.7.3.3
   2 H2O + O2 + Urate -> Allantoin + CO2 + Hydrogen peroxide  (cytosol)
   Genes: WP_045584139.1 or WP_045584141.1

Subsystem: Nucleotides and nucleic acids